One subsystem of EMBL GEMs Lentzea albidocapillata NRRL B 24057, a genome-scale metabolic model of Lentzea albidocapillata NRRL B 24057: 13 reactions and 22 genes.
The model file names no subsystems; reactions are grouped by the subsystem or pathway that their identifiers have in BiGG, VMH, KEGG or MetaCyc, so a group may be only a fragment of its pathway.

1. Oxoglutarate dehydrogenase (dihydrolipoamide S-succinyltransferase), EC 2.3.1.61
   CoA + S Succinyldihydrolipoamide → Succinyl-CoA + Dihydrolipoamide  (cytosol)
   Genes: WP_030474590.1

2. Succinyl-CoA synthetase (ADP-forming), EC 6.2.1.5
   ATP + CoA + Succinate ⇌ ADP + Phosphate + Succinyl-CoA  (cytosol)
   Genes: WP_030478407.1 and WP_030478408.1

3. Fumarate reductase
   Fumarate + Menaquinol 8 → Menaquinone 8 + Succinate  (cytosol)
   Genes: (WP_030474677.1 and WP_030478468.1 and WP_030478469.1 and WP_030478470.1) or (WP_030474678.1 and WP_030478468.1 and WP_030478469.1 and WP_030478470.1) or (WP_030478467.1 and WP_030478468.1 and WP_030478469.1 and WP_030478470.1)

4. Fumarate reductase, EC 1.3.99.1
   2-Demethylmenaquinol 8 + Fumarate → 2-Demethylmenaquinone 8 + Succinate  (cytosol)
   Genes: (WP_030474677.1 and WP_030478468.1 and WP_030478469.1 and WP_030478470.1) or (WP_030474678.1 and WP_030478468.1 and WP_030478469.1 and WP_030478470.1) or (WP_030478467.1 and WP_030478468.1 and WP_030478469.1 and WP_030478470.1)

5. Fumarase, EC 4.2.1.2
   Fumarate + H2O ⇌ L-Malate  (cytosol)
   Genes: WP_030482034.1 or WP_036014690.1 or WP_051768663.1

6. Malate dehydrogenase, EC 1.1.1.37
   L-Malate + NAD+ ⇌ H+ + NADH + Oxaloacetate  (cytosol)
   Genes: WP_030474895.1 or WP_030478425.1

7. Citrate synthase, EC 2.3.3.3
   Acetyl-CoA + H2O + Oxaloacetate → Citrate + CoA + H+  (cytosol)
   Genes: WP_030479003.1 or WP_030479004.1 or WP_030481583.1 or WP_051771484.1

8. Aconitase, EC 4.2.1.3
   Citrate ⇌ Isocitrate  (cytosol)
   Genes: WP_030481869.1

9. Aconitase (half-reaction B, Isocitrate hydro-lyase), EC 4.2.1.3
   Cis-Aconitate + H2O ⇌ Isocitrate  (cytosol)
   Genes: WP_030481988.1

10. Isocitrate dehydrogenase (NADP), EC 1.1.1.42
   Isocitrate + NADP+ ⇌ 2-Oxoglutarate + CO2 + NADPH  (cytosol)
   Genes: WP_030478450.1

11. 2 oxoglutarate decarboxylase, EC 4.1.1.71
   2-Oxoglutarate + H+ → CO2 + Succinic semialdehyde  (cytosol)
   Genes: WP_030476623.1

12. Aconitase (half-reaction A, Citrate hydro-lyase), EC 4.2.1.3
   Citrate ⇌ Cis-Aconitate + H2O  (cytosol)
   Genes: WP_030481988.1

13. Succinate dehydrogenase, EC 1.3.5.1
   FADH2 + Fumarate → FAD + Succinate  (cytosol)
   Genes: (WP_030474677.1 and WP_030478468.1 and WP_030478469.1 and WP_030478470.1) or (WP_030474678.1 and WP_030478468.1 and WP_030478469.1 and WP_030478470.1) or (WP_030478467.1 and WP_030478468.1 and WP_030478469.1 and WP_030478470.1)

Genes: WP_030481869.1, WP_030481988.1, WP_030474590.1, WP_030479003.1, WP_030479004.1, WP_030481583.1, WP_051771484.1, WP_030474677.1, WP_030478468.1, WP_030478469.1, WP_030478470.1, WP_030474678.1, WP_030478467.1, WP_030482034.1, WP_036014690.1, WP_051768663.1, WP_030478450.1, WP_030474895.1, WP_030478425.1, WP_030476623.1, WP_030478407.1, WP_030478408.1

Subsystem: Citric Acid Cycle